Organism: Colletotrichum orchidophilum. Proteins placed by automatic annotation (unreviewed entries).

Member: tRNA (guanine(46)-N(7))-methyltransferase (EC 2.1.1.33). Genes: TRM8 (CORC01_13764, A0A1G4AP99)
  guanosine(46) in tRNA + S-adenosyl-L-methionine = N(7)-methylguanosine(46) in tRNA + S-adenosyl-L-homocysteine [RHEA:42708]
Other members. Genes: CORC01_03436 (A0A1G4BJD2)

Pathway: N(7)-methylguanine-tRNA biosynthesis (trna modification) in Colletotrichum orchidophilum.
